EMBL GEMs Nonomuraea coxensis DSM 45129, a genome-scale metabolic model of Nonomuraea coxensis DSM 45129: subsystems with one or two reactions
The model file names no subsystems; reactions are grouped by the subsystem or pathway that their identifiers have in BiGG, VMH, KEGG or MetaCyc, so a group may be only a fragment of its pathway.

1. 2 succinyl 6 hydroxy 2 4 cyclohexadiene 1 carboxylate synthase, EC 2.2.1.9, 2.5.1.64, 4.1.1.71
   2-Oxoglutarate + H+ + Isochorismate -> 2-Succinyl-6-hydroxy-2,4-cyclohexadiene-1-carboxylate + CO2 + Pyruvate  (cytosol)
   Genes: WP_020539817.1
Subsystem: Ubiquinone and other terpenoid-quinone biosynthesis

1. 3-oxoadipyl-CoA thiolase, EC 2.3.1.174
   CoA + 3-Oxoadipyl-CoA -> Acetyl-CoA + Succinyl-CoA  (cytosol)
   Genes: WP_020543190.1 or WP_020547278.1
Subsystem: Benzoate degradation

1. Phosphoacetylglucosamine mutase, EC 5.4.2.3
   N-Acetyl-D-glucosamine 6-phosphate <-> N-Acetyl-D-glucosamine 1-phosphate  (cytosol)
   Genes: WP_020542275.1
Subsystem: Aminosugars metabolism

1. [acyl-carrier-protein] phosphodiesterase, EC 3.1.4.14
   Acyl carrier protein + H2O -> Apoprotein + H+ + Pantetheine 4'-phosphate  (cytosol)
   Genes: WP_020545868.1
Subsystem: Vitamins & Cofactor Biosynthesis

1. Adenylate kinase (d form)
   DAMP + DATP <-> 2 DADP  (cytosol)
   Genes: WP_020542290.1
2. Sulfate adenylyltransferase, EC 2.7.7.4
   ATP + H+ + Sulfate -> Adenosine 5'-phosphosulfate + Diphosphate  (cytosol)
   Genes: WP_020545209.1 and WP_020545210.1
Subsystem: Nucleotides

1. Adenosine kinase
   Adenosine + GTP -> AMP + GDP + H+  (cytosol)
   Genes: WP_020541590.1
2. Adenosine kinase
   Adenosine + DGTP -> AMP + DGDP + H+  (cytosol)
   Genes: WP_020541590.1
Subsystem: Purine synthesis

1. Acetamide transport, extracellular
   Acetamide [extracellular space] <-> Acetamide [cytosol]
Subsystem: Transport of unknown mechanism

1. 4 amino 5 hydroxymethyl 2 methylpyrimidine synthetase
   5-amino-1-(5-phospho-D-ribosyl)imidazole + 2 H+ -> 4-Amino-5-hydroxymethyl-2-methylpyrimidine + Glycolaldehyde + Phosphate  (cytosol)
2. Thiaminase, EC 3.5.99.2
   H2O + Thiamin -> 4-Amino-5-hydroxymethyl-2-methylpyrimidine + 4-Methyl-5-(2-hydroxyethyl)-thiazole + H+  (cytosol)
   Genes: WP_020544720.1
Subsystem: Thiamine metabolism

1. Phosphoribosylaminoimidazole carboxylase, EC 4.1.1.21
   5-amino-1-(5-phospho-D-ribosyl)imidazole + CO2 <-> 5-amino-1-(5-phospho-D-ribosyl)imidazole-4-carboxylate + H+  (cytosol)
   Genes: WP_020546880.1 and WP_051112759.1
Subsystem: IMP Biosynthesis

1. S-adenosylmethione:2-demthylmenaquinone methyltransferase (menaquinone 8)
   2-Demethylmenaquinone 8 + S-Adenosyl-L-methionine + H+ -> S-Adenosyl-L-homocysteine + Menaquinol 8  (cytosol)
   Genes: WP_026214228.1
Subsystem: Ubiquinone Biosynthesis

1. Arginase, EC 3.5.3.1
   L-Arginine + H2O -> Ornithine + Urea  (cytosol)
   Genes: WP_020545227.1
Subsystem: Urea cycle/amino group metabolism

1. Betaine-aldehyde dehydrogenase, EC 1.2.1.8
   Betaine aldehyde + H2O + NAD+ -> Glycine betaine + 2 H+ + NADH  (cytosol)
   Genes: WP_020546675.1 or WP_033408887.1
2. Glycine-cleavage complex, EC 1.4.4.2
   Glycine + H+ + Lipoylprotein -> CO2 + S Aminomethyldihydrolipoylprotein  (cytosol)
   Genes: WP_020539828.1
Subsystem: Glycine, serine and threonine metabolism

1. Betaine-aldehyde dehydrogenase, EC 1.2.1.8
   Betaine aldehyde + H2O + NADP+ -> Glycine betaine + 2 H+ + NADPH  (cytosol)
   Genes: WP_020546675.1 or WP_033408887.1
2. CHOLINE-SULFATASE-RXN, EC 3.1.6.6
   H2O + Choline sulfate -> Choline + H+ + Sulfate  (cytosol)
   Genes: WP_020545915.1
Subsystem: Alternate Carbon and Nitrogen source, Amines and Polyamines Metabolism

1. R R  butanediol dehydrogenase, EC 1.1.1.4
   NAD+ + R R 2 3 Butanediol <-> H+ + NADH + R Acetoin  (cytosol)
   Genes: WP_020540278.1 or WP_020547300.1
2. HCO3 equilibration reaction, EC 4.2.1.1
   CO2 + H2O <-> H+ + Bicarbonate  (cytosol)
   Genes: WP_020541978.1 or WP_020542830.1 (can also be spontaneous)
Subsystem: Butanoate metabolism

1. CODH2r
   H2O + 2 Ferredoxin (oxidized) 2[4Fe-4S] + Carbon monoxide -> CO2 + 2 H+ + 2 Ferredoxin (reduced) 2[4Fe-4S]  (cytosol)
   Genes: WP_020541099.1 and WP_020541100.1 and WP_020541101.1
Subsystem: Methanogenesis

1. DCTP deaminase, EC 3.5.4.13
   CTP + H+ + H2O -> Ammonium + UTP  (cytosol)
   Genes: WP_026214653.1
2. Uridine kinase (ITP:Uridine), EC 2.7.1.48
   ITP + Uridine -> H+ + IDP + UMP  (cytosol)
   Genes: WP_020541299.1
Subsystem: Pyrimidine metabolism

1. 2-dehydro-3-deoxy-D-gluconate transport via proton symport, reversible
   2-Dehydro-3-deoxy-D-gluconate [extracellular space] + H+ [extracellular space] <-> 2-Dehydro-3-deoxy-D-gluconate [cytosol] + H+ [cytosol]
2. D sorbitol transport in via proton symport
   H+ [extracellular space] + D-Sorbitol [extracellular space] -> H+ [cytosol] + D-Sorbitol [cytosol]
   Genes: WP_020543997.1
Subsystem: Secondary transporters

1. Dihydroneopterin aldolase
   Dihydroneopterin -> Glycolaldehyde + 2 Amino 4 hydroxy 6 hydroxymethyl 7 8 dihydropteridine  (cytosol)
2. Dihydropteroate synthase
   4-Aminobenzoate + 2 Amino 4 hydroxy 6 hydroxymethyl 7 8 dihydropteridine -> Dihydropteroate + H2O  (cytosol)
   Genes: WP_084685278.1
Subsystem: Folate biosynthesis

1. DHORD3, EC 1.3.3.1
   (S)-Dihydroorotate + Menaquinone 6 <-> Orotate + Menaquinol 6  (cytosol)
   Genes: WP_026214551.1
Subsystem: UTP/CTP de novo Synthesis

1. Dihydropyrimidinase (5,6-dihydrouracil), EC 3.5.2.2
   5,6-dihydrouracil + H2O -> H+ + N-Carbamoyl-beta-alanine  (cytosol)
   Genes: WP_020541253.1
2. B-ureidopropionase, EC 3.5.1.6
   2 H+ + H2O + N-Carbamoyl-beta-alanine -> Beta-Alanine + CO2 + Ammonium  (cytosol)
   Genes: WP_020542797.1
Subsystem: Pyrimidine catabolism

1. GTP cyclohydrolase II
   GTP + 3 H2O -> Formate + 2 H+ + Diphosphate + 2 5 Diamino 6 hydroxy 4 5 phosphoribosylamino pyrimidine  (cytosol)
   Genes: WP_084685402.1
2. Diaminohydroxyphosphoribosylaminopyrimidine deaminase
   H+ + H2O + 2 5 Diamino 6 hydroxy 4 5 phosphoribosylamino pyrimidine -> 5-Amino-6-(5'-phosphoribosylamino)uracil + Ammonium  (cytosol)
   Genes: WP_020541712.1
Subsystem: Riboflavin metabolism

1. Formate dehydrogenase, EC 1.2.1.2
   Formate + NAD+ -> CO2 + NADH  (cytosol)
   Genes: WP_020545781.1 and WP_026214818.1
Subsystem: Methane metabolism

1. Formate Dehydrogenase(Ferredoxin dependent)
   CO2 + H+ + Ferredoxin (reduced form 4:2) -> Formate + Ferredoxin (oxidized form 4:2)  (cytosol)
   Genes: WP_020545439.1
Subsystem: Wood Ljungadhl Pathway

1. Ferredoxin---NADP+ reductase, EC 1.18.1.2
   H+ + NADP+ + 2 Reduced ferredoxin <-> NADPH + 2 Oxidized ferredoxin  (cytosol)
Subsystem: Photosynthesis

1. FRDO, EC 1.18.1.2
   NADP+ + Reduced ferredoxin <-> H+ + NADPH + Oxidized ferredoxin  (cytosol)
   Genes: WP_020547759.1 and WP_020547760.1
2. LDH D1
   D-Lactate + Menaquinone 6 -> Pyruvate + Menaquinol 6  (cytosol)
Subsystem: Respiratory chain

1. Glycine cleavage complex, EC 2.1.2.10
   5,6,7,8-Tetrahydrofolate + S Aminomethyldihydrolipoylprotein -> 5,10-Methylenetetrahydrofolate + Ammonium + Dihydrolipolprotein  (cytosol)
   Genes: WP_020546606.1 or WP_020547985.1
Subsystem: One carbon pool by folate

1. Glutathione peridoxase, EC 1.11.1.9
   2 Reduced glutathione + Hydrogen peroxide -> Oxidized glutathione + 2 H2O  (cytosol)
   Genes: WP_020540663.1
Subsystem: Glutathione metabolism

1. Hydroxymethylglutaryl-CoA lyase, EC 4.1.3.4
   Hydroxymethylglutaryl CoA -> Acetoacetate + Acetyl-CoA  (cytosol)
   Genes: WP_020540602.1 or WP_020546071.1
Subsystem: Terpenoid backbone biosynthesis

1. B-ketoacyl synthetase (palmitate, n-C16:0), EC 2.3.1.85
   Acetyl-CoA + 20 H+ + 7 Malonyl-CoA + 14 NADPH -> 7 CO2 + 8 CoA + 6 H2O + Hexadecanoate (n-C16:0) + 14 NADP+  (cytosol)
   Genes: WP_020541958.1 and WP_020544534.1
Subsystem: Fatty acid elongation

1. Potassium transport out via proton antiport
   Potassium [cytosol] + H+ [extracellular space] -> H+ [cytosol] + Potassium [extracellular space]
   Genes: WP_020540032.1 or WP_020540550.1 or WP_020542814.1 or WP_020542816.1 or WP_020542819.1
2. Nitrite transport, extracellular
   Nitrite [cytosol] -> Nitrite [extracellular space]
   Genes: WP_020541919.1
Subsystem: Channel-type facilitator

1. Laminaribiase
   H2O + Laminaribiose -> 2 D-Glucose  (cytosol)
   Genes: WP_020545982.1 or WP_084685408.1
2. Laminarinase (extracellular)
   14 H2O + Laminarin (n=30 repeat units, beta -1,3 glc) -> 15 Laminaribiose  (extracellular space)
   Genes: WP_020544831.1
Subsystem: Laminarine Metabolism

1. Myo Inositol 1 phosphate synthase, EC 5.5.1.4
   D-Glucose 6-phosphate -> 1D-myo-Inositol 1-phosphate  (cytosol)
   Genes: WP_020541240.1 or WP_026214317.1
Subsystem: Inositol phosphate metabolism

1. Methylmalonate-semialdehyde dehydrogenase (propanol), EC 1.2.1.87
   CoA + NAD+ + Propanal <-> H+ + NADH + Propanoyl-CoA  (cytosol)
   Genes: WP_020546224.1
Subsystem: 1 2 Propanediol Catabolism

1. Methylmalonate-semialdehyde dehydrogenase (malonic semialdehyde), EC 1.2.1.27
   CoA + Malonate semialdehyde + NAD+ -> Acetyl-CoA + CO2 + NADH  (cytosol)
   Genes: WP_020546224.1
Subsystem: Inositol Metabolism

1. Mannitol dehydrogenase (fructose), EC 1.1.1.67
   NAD+ + D-Mannitol -> D-Fructose + H+ + NADH  (cytosol)
   Genes: WP_020546764.1
2. Mannitol dehydrogenase, EC 1.1.1.255
   NAD+ + D-Mannitol <-> H+ + D-Mannose + NADH  (cytosol)
   Genes: WP_020546764.1
Subsystem: Mannitol Metabolism

1. MOTS
   Maltoheptaose -> Maltooligosyltrehalose  (cytosol)
   Genes: WP_020546738.1
2. MOTH
   H2O + Maltooligosyltrehalose -> Maltopentaose + Trehalose  (cytosol)
   Genes: WP_051112391.1
Subsystem: Sugar Metabolism

1. Nicotinate-mononucleotide adenylyltransferase, EC 6.3.5.1
   ATP + Deamino-NAD+ + L-Glutamine + H2O -> AMP + L-Glutamate + H+ + NAD+ + Diphosphate  (cytosol)
   Genes: WP_020541531.1 or WP_020547851.1
2. Nicotinamide ribonucleotide phosphohydrolase, EC 3.1.3.5
   H2O + NMN -> Phosphate + N Ribosylnicotinamide C11H15N2O5  (cytosol)
Subsystem: NAD Metabolism

1. NAPRTase, EC 2.4.2.11
   H+ + Nicotinate + 5-Phospho-alpha-D-ribose 1-diphosphate -> Nicotinate D-ribonucleotide + Diphosphate  (cytosol)
   Genes: WP_026215059.1
Subsystem: Nicotinate and nicotinamide metabolism

1. Nucleoside diphosphate kinase  ATPIDP, EC 2.7.4.6
   ATP + IDP -> ADP + ITP  (cytosol)
   Genes: WP_020546379.1
Subsystem: Purine metabolism

1. Ammomnium proton dissociation
   H+ + Ammonia <-> Ammonium  (cytosol)
   Genes: none (spontaneous)
Subsystem: Other

1. Nucleoside-triphosphatase (ATP), EC 3.6.4.9
   ATP + H2O -> ADP + H+ + Phosphate  (cytosol)
   Genes: WP_020542612.1 or WP_026214534.1 or WP_026215243.1
2. ATP maintenance requirement, EC 3.6.1.15, 3.6.1.3, 3.6.1.5
   ATP + H2O -> ADP + H+ + Phosphate  (cytosol)
   Genes: none (spontaneous)
Subsystem: Biomass and maintenance functions

1. Pyruvate dehydrogenase (lipoamide), EC 1.2.4.1
   H+ + Pyruvate + Lipoamide -> CO2 + S-Acetyldihydrolipoamide  (cytosol)
   Genes: WP_026214552.1 or (WP_020544214.1 and WP_020544215.1)
2. Pyruvate dehydrogenase (dihydrolipoamide) reversible, EC 2.3.1.12
   CoA + S-Acetyldihydrolipoamide <-> Acetyl-CoA + Dihydrolipoamide  (cytosol)
Subsystem: Gluconeogenesis

1. Polyphosphate kinase
   ATP + Diphosphate -> ADP + Inorganic triphosphate  (cytosol)
   Genes: WP_020540131.1 or WP_020545219.1
2. Polyphosphate kinase
   ATP + Phosphate -> ADP + Diphosphate  (cytosol)
   Genes: WP_020540131.1
Subsystem: Respiration

1. 4'-Phosphopantothenate:L-cysteine ligase, EC 6.3.2.5
   D-4'-Phosphopantothenate + ATP + L-Cysteine -> N-((R)-4-Phosphopantothenoyl)-L-cysteine + AMP + H+ + Diphosphate  (cytosol)
   Genes: WP_020541701.1
Subsystem: CoA Biosynthesis

1. Pyridoxine oxidase, EC 1.4.3.5
   O2 + Pyridoxine -> Hydrogen peroxide + Pyridoxal  (cytosol)
   Genes: WP_084685763.1
Subsystem: Vitamin B6 metabolism

1. Pyridoxal oxidase, EC 1.4.3.5
   2 Hydrogen peroxide + Pyridoxamine -> 2 H2O + Ammonium + 0.5 O2 + Pyridoxal  (cytosol)
   Genes: WP_084685763.1
Subsystem: Pyridoxine Metabolism

1. Raffinose hydrolase, EC 3.2.1.26
   H2O + Raffinose -> D-Fructose + Melibiose  (periplasm)
Subsystem: Alternate Carbon source

1. SHCHCS
   Isochorismate + Succinic semialdehyde -> 2-Succinyl-6-hydroxy-2,4-cyclohexadiene-1-carboxylate + Pyruvate  (cytosol)
   Genes: WP_020539817.1
2. SHCHF2
   Fe2+ + Sirohydrochlorin 2 -> 2 H+ + Siroheme  (cytosol)
   Genes: WP_020542096.1
Subsystem: Cofactor Metabolism

1. Succinyl-coA reductase (NADPH), EC 1.2.1.76
   H+ + NADPH + Succinyl-CoA <-> CoA + NADP+ + Succinic semialdehyde  (cytosol)
   Genes: WP_020546230.1
Subsystem: Oxidoreduction of electron transfer metabolites

1. DTDP-4-dehydrorhamnose reductase, EC 1.1.1.133
   DTDP-L-rhamnose + NADP+ <-> DTDP-4-dehydro-6-deoxy-L-mannose + H+ + NADPH  (cytosol)
   Genes: WP_020542706.1
Subsystem: Lipopolysaccharide biosynthesis

1. Hydrogen peroxide reductase (thioredoxin), EC 1.11.1.16
   Hydrogen peroxide + Reduced thioredoxin -> 2 H2O + Oxidized thioredoxin  (cytosol)
   Genes: WP_020540663.1 or (WP_020540078.1 and WP_020546617.1) or (WP_020540807.1 and WP_020546617.1) or (WP_020542646.1 and WP_020546617.1)
Subsystem: Cofactor and Prosthetic Group Metabolism

1. Tryptophan transaminase, EC 2.6.1.27
   2-Oxoglutarate + L-Tryptophan <-> L-Glutamate + Indolepyruvate  (cytosol)
   Genes: WP_020547095.1 or WP_026214877.1 or WP_084685641.1
Subsystem: Tryptophan metabolism

1. Urease, EC 3.5.1.5
   2 H+ + H2O + Urea -> CO2 + 2 Ammonium  (cytosol)
   Genes: WP_020541849.1 and WP_020547878.1 and WP_020547880.1
Subsystem: UREA CYCLE

1. Urea transport via ABC system (periplasm)
   ATP [cytosol] + H2O [cytosol] + Urea [periplasm] -> ADP [cytosol] + H+ [cytosol] + Phosphate [cytosol] + Urea [cytosol]
   Genes: WP_020541851.1 and WP_020541853.1 and WP_020541854.1 and WP_020543780.1 and WP_033408410.1
Subsystem: Transport, ABC system

1. Uricase, EC 1.7.3.3
   2 H2O + O2 + Urate -> Allantoin + CO2 + Hydrogen peroxide  (cytosol)
   Genes: WP_020541658.1
Subsystem: Nucleotides and nucleic acids